Cytosolic DNA-sensing pathway - Corvus cornix (hooded crow)
KEGG pathway ccw04623
Organism: Corvus cornix (hooded crow) (Eukaryotes > Animals > Birds > Passeriformes)
Derived from the reference map by orthology, which does not show that the pathway is active here.
Class: Organismal Systems > Immune system

Specific families of pattern recognition receptors are responsible for detecting foreign DNA from invading microbes or host cells and generating innate immune responses. DAI is the first identified sensor of cytosolic DNA which activates the IRF and NF-{kappa}B transcription factors, leading to production of type I interferon and other cytokines. The second type of cytoplasmic DNA sensor is AIM2. Upon sensing DNA, AIM2 triggers the assembly of the inflammasome, culminating in interleukin maturation. In addition to these receptors, there is a mechanism to sense foreign DNA, with the host RNA polymerase III converting the DNA into RNA for recognition by the RNA sensor RIG-I. These pathways provide various means to alert the cell.

[Interactions and regulation (reference wiring, genes placed by orthology)]
* DNASE2B indirectly inhibits DNA.
* DNA activates CGAS and DDX41.
* DNA indirectly activates RIGI.
* DDX41 activates STING1.
* CGAS induces expression of Cyclic GMP-AMP.
* Cyclic GMP-AMP activates STING1 by binding.
* RIGI activates MAVS.
* MAVS indirectly activates NFKB1/120412318 [RELA].
* MAVS binds STING1.
* NFKB1/120412318 [RELA] induces expression of IL6.
* SAMHD1 indirectly inhibits DNA.
* The complex of ZDHHC1 + STING1 activates TBK1 and IKBKE.
* IKBKE binds IRF7.
* IRF7 induces expression of 104685212 [IFNA].
* TBK1 binds IRF7.
* RIPK1 activates IKBKG/CHUK/IKBKB by phosphorylation.
* IKBKG/CHUK/IKBKB phosphorylates NFKBIA.
* NFKBIA dissociates from NFKB1/120412318 [RELA].
* NFKB1/120412318 [RELA] induces expression of 104695785 [CCL4]/104695784 [CCL4] and 104691092 [CCL5]/104695783 [CCL5].
* 104693779 [CASP8]/120410336 [CASP8] activates CASP3/CASP7.
* CASP3/CASP7 activates GSDME.

[Genes]
* POLR3A (104697847): DNA-directed RNA polymerase III subunit RPC1 isoform X1 [K03018; EC 2.7.7.6]
* POLR3B (104696249): DNA-directed RNA polymerase III subunit RPC2 isoform X1 [K03021; EC 2.7.7.6]
* POLR3D (120411180): DNA-directed RNA polymerase III subunit RPC4 isoform X1 [K03026]
* POLR3E (104685056): DNA-directed RNA polymerase III subunit RPC5 isoform X1 [K14721]
* POLR1C (104684466): DNA-directed RNA polymerases I and III subunit RPAC1 isoform X1 [K03027]
* POLR3K (120410815): DNA-directed RNA polymerase III subunit RPC10 [K03019]
* 104691703: DNA-directed RNA polymerases I and III subunit RPAC2-like [K03020]
* POLR3H (104696350): DNA-directed RNA polymerase III subunit RPC8 isoform X2 [K03022]
* POLR3G (109143667): LOW QUALITY PROTEIN: DNA-directed RNA polymerase III subunit RPC7 [K03024]
* POLR3F (104685601): DNA-directed RNA polymerase III subunit RPC6 [K03025]
* POLR2E (104697062): LOW QUALITY PROTEIN: DNA-directed RNA polymerases I, II, and III subunit RPABC1 [K03013]
* POLR2F (104696521): DNA-directed RNA polymerases I, II, and III subunit RPABC2 [K03014]
* POLR2H (104687986): DNA-directed RNA polymerases I, II, and III subunit RPABC3 isoform X1 [K03016]
* POLR2K (104692719): DNA-directed RNA polymerases I, II, and III subunit RPABC4 [K03009]
* POLR2L (104689917): DNA-directed RNA polymerases I, II, and III subunit RPABC5 [K03007]
* RIGI (104689783): antiviral innate immune response receptor RIG-I isoform X1 [K12646; EC 5.6.2.6]
* MAVS (104690829): mitochondrial antiviral-signaling protein [K12648]
* NFKB1 (104697095): nuclear factor NF-kappa-B p105 subunit isoform X1 [K02580]
* 120412318: LOW QUALITY PROTEIN: transcription factor p65-like [K04735]
* IL6 (104689316): LOW QUALITY PROTEIN: interleukin-6 [K05405]
* G3BP1 (104689563): ras GTPase-activating protein-binding protein 1 isoform X1 [K17265; EC 5.6.2.5, 5.6.2.3]
* CGAS (104694402): LOW QUALITY PROTEIN: cyclic GMP-AMP synthase [K17834; EC 2.7.7.86]
* STING1 (104693558): stimulator of interferon genes protein isoform X1 [K12654]
* ZDHHC1 (104691770): palmitoyltransferase ZDHHC1 [K20027; EC 2.3.1.225]
* DDX41 (104689516): probable ATP-dependent RNA helicase DDX41 [K13116; EC 5.6.2.7]
* TBK1 (104698356): serine/threonine-protein kinase TBK1 [K05410; EC 2.7.11.10]
* IKBKE (104692514): inhibitor of nuclear factor kappa-B kinase subunit epsilon isoform X1 [K07211; EC 2.7.11.10]
* IRF7 (104690931): interferon regulatory factor 7 isoform X1 [K09447]
* 104685212: interferon alpha-2-like [K05414]
* RIPK1 (120409663): receptor-interacting serine/threonine-protein kinase 1 isoform X1 [K02861; EC 2.7.11.1]
* IKBKG (120412233): LOW QUALITY PROTEIN: NF-kappa-B essential modulator [K07210]
* CHUK (104695067): inhibitor of nuclear factor kappa-B kinase subunit alpha isoform X1 [K04467; EC 2.7.11.10]
* IKBKB (104694916): inhibitor of nuclear factor kappa-B kinase subunit beta [K07209; EC 2.7.11.10]
* NFKBIA (104688451): NF-kappa-B inhibitor alpha [K04734]
* 104695785: C-C motif chemokine 4 homolog [K12964]
* 104695784: C-C motif chemokine 4 homolog [K12964]
* 104691092: C-C motif chemokine 5-like [K12499]
* 104695783: C-C motif chemokine 5-like [K12499]
* FADD (104697634): FAS-associated death domain protein [K02373]
* 104693779: caspase-8 [K04398; EC 3.4.22.61]
* 120410336: caspase-8-like [K04398; EC 3.4.22.61]
* MLKL (104687510): mixed lineage kinase domain-like protein [K08849; EC 2.7.11.1]
* CASP3 (104690575): caspase-3 [K02187; EC 3.4.22.56]
* CASP7 (104695187): caspase-7 [K04397; EC 3.4.22.60]
* GSDME (104689100): gasdermin-E [K22146]
* 104683159: interleukin-1 beta-like isoform X1 [K04519]
* IL18 (104692079): interleukin-18 isoform X1 [K05482]
* SAMHD1 (104698046): deoxynucleoside triphosphate triphosphohydrolase SAMHD1 isoform X1 [K22544; EC 3.1.5.-]
* DNASE2B (104695301): deoxyribonuclease-2-beta [K01158; EC 3.1.22.1]
